A KEGG organism pathway
Organism: Bordetella petrii (Prokaryotes > Bacteria > Betaproteobacteria > Bordetella)
The steps and any description are KEGG's general ones. This genome's genes are matched to them by orthology.

Reactions
Delta7-Avenasterol => 5-Dehydroavenasterol. Delta7-Avenasterol + 2 Ferrocytochrome b5 + Oxygen + 2 H+ <=> 5-Dehydroavenasterol + 2 Ferricytochrome b5 + 2 H2O (R07486, EC 1.14.19.20). Catalysed by Delta7-sterol 5-desaturase: Bpet4857.
Episterol => 5-Dehydroepisterol. Episterol + 2 Ferrocytochrome b5 + Oxygen + 2 H+ <=> 5-Dehydroepisterol + 2 Ferricytochrome b5 + 2 H2O (R07491, EC 1.14.19.20). Catalysed by Delta7-sterol 5-desaturase: Bpet4857.
Lathosterol => 7-Dehydrocholesterol. Lathosterol + 2 Ferrocytochrome b5 + Oxygen + 2 H+ <=> 7-Dehydrocholesterol + 2 Ferricytochrome b5 + 2 H2O (R07215, EC 1.14.19.20). Catalysed by Delta7-sterol 5-desaturase: Bpet4857.
Episterol => 5,7,24(28)-Ergostatrienol. Episterol + 2 Ferrocytochrome b5 + Oxygen + 2 H+ <=> 5,7,24(28)-Ergostatrienol + 2 Ferricytochrome b5 + 2 H2O (R07505). Catalysed by Delta7-sterol 5-desaturase: Bpet4857.

The pathway described above: Steroid biosynthesis - Bordetella petrii
KEGG pathway bpt00100
Class: Metabolism > Lipid metabolism
